S-adenosyl-L-methionine biosynthesis in Aliicoccus persicus

Class: Amino-acid biosynthesis. Proteins placed by automatic annotation (unreviewed entries).

Sub-pathway: S-adenosyl-L-methionine from L-methionine
Step 1 of 1: methionine adenosyltransferase (EC 2.5.1.6). Genes: metK (SAMN05192557_0693, A0A662Z5A9)
  L-methionine + ATP + H2O = S-adenosyl-L-methionine + phosphate + diphosphate [RHEA:21080]
